A KEGG organism pathway
Organism: Ostreococcus lucimarinus (Eukaryotes > Plants > Green algae > Mamiellophyceae)
Genes are placed on KEGG's reference pathway by orthology. The organism may not use every step.

Genes
* OSTLU_39788: predicted protein [K10418]
* OSTLU_43542: predicted protein [K10408]
* OSTLU_40832: predicted protein [K10408]
* OSTLU_33239: predicted protein [K07374]
* OSTLU_26788: predicted protein [K07374]
* OSTLU_12139: predicted protein [K07375]
* OSTLU_28827: predicted protein [K07375]
* tubG (OSTLU_119480): gamma tubulin [K10389]
* OSTLU_30968: predicted protein [K10398]
* OSTLU_42772: predicted protein [K11498]
* OSTLU_37187: predicted protein [K26157]
* OSTLU_42344: predicted protein [K10397]
* OSTLU_1660: predicted protein [K10393]
* OSTLU_10150: predicted protein [K10393]
* OSTLU_45426: predicted protein [K10405; EC 5.6.1.4]
* OSTLU_38355: predicted protein [K10405; EC 5.6.1.4]
* OSTLU_4140: predicted protein [K10405; EC 5.6.1.4]
* OSTLU_40911: predicted protein [K10357]
* OSTLU_51545: predicted protein [K10355]

Name of this pathway: Motor proteins - Ostreococcus lucimarinus
KEGG pathway olu04814
Class: Cellular Processes > Cell motility
